Proteasome - Fusarium poae
KEGG pathway fpoa03050
Organism: Fusarium poae (Eukaryotes > Fungi > Ascomycetes > Sordariomycetes)
Projected from a reference pathway through KEGG orthologs, so not all of it need apply to this organism.
Class: Genetic Information Processing > Folding, sorting and degradation

Genes:
* FPOAC1_009012: hypothetical protein [K03033]
* FPOAC1_001180: hypothetical protein [K06693]
* FPOAC1_012236: hypothetical protein [K03035]
* FPOAC1_000317: hypothetical protein [K03036]
* FPOAC1_004546: hypothetical protein [K03037]
* RPN8 (FPOAC1_009455): proteasome regulatory particle subunit [K03038]
* FPOAC1_011754: hypothetical protein [K03039]
* RPN11 (FPOAC1_000819): multicatalytic endopeptidase [K03030]
* FPOAC1_011735: hypothetical protein [K03031]
* FPOAC1_006419: hypothetical protein [K10881]
* FPOAC1_001209: hypothetical protein [K03029]
* RPN1 (FPOAC1_011858): proteasome regulatory particle base subunit [K03028]
* FPOAC1_011294: hypothetical protein [K03032]
* FPOAC1_001090: hypothetical protein [K06691]
* RPT1 (FPOAC1_000578): 26S proteasome regulatory subunit 7 [K03061]
* RPT2 (FPOAC1_002169): ATPase of 26S proteasome regulatory subunit 4 [K03062]
* PSMC5 (FPOAC1_001726): 26S protease regulatory subunit 8 [K03066]
* RPT4 (FPOAC1_001286): 26S proteasome subunit rpt4 [K03064]
* RPT5 (FPOAC1_002930): 26S proteasome regulatory subunit 6A [K03065]
* FPOAC1_009491: hypothetical protein [K03063]
* FPOAC1_009416: hypothetical protein [K06699]
* FPOAC1_003353: hypothetical protein [K02730; EC 3.4.25.1]
* PCA2 (FPOAC1_006882): putative proteasome subunit alpha type-2 [K02726; EC 3.4.25.1]
* FPOAC1_008313: hypothetical protein [K02728; EC 3.4.25.1]
* PRE6 (FPOAC1_011059): Proteasome subunit alpha type-4 [K02731; EC 3.4.25.1]
* PUP2 (FPOAC1_009141): proteasome component pup2 [K02729; EC 3.4.25.1]
* FPOAC1_008465: hypothetical protein [K02725; EC 3.4.25.1]
* FPOAC1_000583: hypothetical protein [K02727; EC 3.4.25.1]
* PRE3 (FPOAC1_008059): Proteasome subunit beta type-1 [K02738; EC 3.4.25.1]
* PUP1 (FPOAC1_000386): proteasome core particle subunit beta 2 [K02739; EC 3.4.25.1]
* PUP3 (FPOAC1_001328): proteasome core particle subunit beta 3 [K02735; EC 3.4.25.1]
* PCB4 (FPOAC1_010544): putative proteasome subunit beta type-4 [K02734; EC 3.4.25.1]
* PRE2 (FPOAC1_010632): Proteasome subunit beta type-5 [K02737; EC 3.4.25.1]
* FPOAC1_001246: hypothetical protein [K02732; EC 3.4.25.1]
* FPOAC1_001288: hypothetical protein [K02736; EC 3.4.25.1]
* FPOAC1_011911: hypothetical protein [K11599]
